Organism: Bradyrhizobium uaiense. Proteins placed by automatic annotation (unreviewed entries).

Sub-pathway: acetoacetate and fumarate from L-phenylalanine
Step 4 of 6: homogentisate 1,2-dioxygenase (EC 1.13.11.5). Genes: hmgA (FNJ47_30910, A0A6P1BNI7)
  homogentisate + O2 = 4-maleylacetoacetate + H(+) [RHEA:15449]

Not placed at a step:
Other members. Genes: fahA (FNJ47_30915, A0A6P1BP22)

Pathway: L-phenylalanine degradation (amino-acid degradation) in Bradyrhizobium uaiense.
